Arginine and proline metabolism in Actinopolyspora xinjiangensis DSM 46732
Subsystem of EMBL GEMs Actinopolyspora xinjiangensis DSM 46732, a genome-scale metabolic model of Actinopolyspora xinjiangensis DSM 46732. It holds 30 reactions and 31 genes.
The model file names no subsystems; reactions are grouped by the subsystem or pathway that their identifiers have in BiGG, VMH, KEGG or MetaCyc, so a group may be only a fragment of its pathway.

1. Acetylornithine deacetylase (ACODA), EC 3.5.1.16
   N2-Acetyl-L-ornithine + H2O => Acetate + Ornithine  (cytosol)
   Genes: WP_092603908.1

2. Ornithine carbamoyltransferase (OCBT), EC 2.1.3.3
   Carbamoyl phosphate + Ornithine <=> L-Citrulline + H+ + Phosphate  (cytosol)
   Genes: WP_092604064.1

3. Argininosuccinate synthase (ARGSS), EC 6.3.4.5
   L-Aspartate + ATP + L-Citrulline => AMP + N(omega)-(L-Arginino)succinate + H+ + Diphosphate  (cytosol)
   Genes: WP_092604090.1

4. Argininosuccinate lyase (ARGSL), EC 4.3.2.1
   N(omega)-(L-Arginino)succinate <=> L-Arginine + Fumarate  (cytosol)
   Genes: WP_092604066.1

5. Ornithine Decarboxylase (ORNDC), EC 4.1.1.17
   H+ + Ornithine => CO2 + Putrescine  (cytosol)
   Genes: WP_092603236.1

6. Putrescine Transaminase (PTRCTA), EC 2.6.1.82
   2-Oxoglutarate + Putrescine => 4-Aminobutanal + L-Glutamate  (cytosol)

7. Aminobutyraldehyde dehydrogenase (ABUTD), EC 1.2.1.3
   4-Aminobutanal + H2O + NAD+ => 4-Aminobutanoate + 2 H+ + NADH  (cytosol)
   Genes: WP_092597816.1

8. 4-aminobutyrate transaminase (ABTA), EC 2.6.1.19
   4-Aminobutanoate + 2-Oxoglutarate => L-Glutamate + Succinic semialdehyde  (cytosol)
   Genes: WP_092596196.1

9. N-acetylglutamate synthase (ACGS), EC 2.3.1.1
   Acetyl-CoA + L-Glutamate => N-Acetyl-L-glutamate + CoA + H+  (cytosol)
   Genes: WP_092600119.1 or WP_092604089.1

10. Acetylglutamate kinase (ACGK), EC 2.7.2.8
   N-Acetyl-L-glutamate + ATP => N-Acetyl-L-glutamyl 5-phosphate + ADP  (cytosol)
   Genes: WP_092604062.1

11. N-acetyl-g-glutamyl-phosphate reductase (AGPR), EC 1.2.1.38
   N-Acetyl-L-glutamate 5-semialdehyde + NADP+ + Phosphate <=> N-Acetyl-L-glutamyl 5-phosphate + H+ + NADPH  (cytosol)
   Genes: WP_092604061.1

12. Acetylornithine transaminase (ACOTA), EC 2.6.1.11
   N2-Acetyl-L-ornithine + 2-Oxoglutarate <=> N-Acetyl-L-glutamate 5-semialdehyde + L-Glutamate  (cytosol)
   Genes: WP_092604063.1

13. N-acetylornithine deacetylase (NACODA)
   N-Acetyl-L-glutamate 5-semialdehyde + H2O => Acetate + L-Glutamate 5-semialdehyde  (cytosol)
   Genes: WP_092603908.1

14. L-glutamate 5-semialdehyde dehydratase (spontaneous) (G5SADs)
   L-Glutamate 5-semialdehyde => 1-Pyrroline-5-carboxylate + H+ + H2O  (cytosol)
   Genes: none (spontaneous)

15. 1-pyrroline-5-carboxylate dehydrogenase (P5CD), EC 1.5.1.12
   1-Pyrroline-5-carboxylate + 2 H2O + NAD+ => L-Glutamate + H+ + NADH  (cytosol)
   Genes: WP_092600834.1 or WP_092601808.1

16. Glutamate 5-kinase (GLU5K), EC 2.7.2.11
   ATP + L-Glutamate => ADP + L-Glutamate 5-phosphate  (cytosol)
   Genes: WP_092601304.1

17. Glutamate-5-semialdehyde dehydrogenase (G5SD), EC 1.2.1.41
   L-Glutamate 5-phosphate + H+ + NADPH => L-Glutamate 5-semialdehyde + NADP+ + Phosphate  (cytosol)
   Genes: WP_092600611.1

18. Glutamate 5 semialdehyde dehydrogenase (G5SD2), EC 1.2.1.41
   L-Glutamate 5-phosphate + H+ + NADH => L-Glutamate 5-semialdehyde + NAD+ + Phosphate  (cytosol)
   Genes: WP_092600611.1

19. Pyrroline-5-carboxylate reductase (P5CR), EC 1.5.1.2
   1-Pyrroline-5-carboxylate + 2 H+ + NADPH => NADP+ + L-Proline  (cytosol)
   Genes: WP_092603399.1

20. Proline dehydrogenase (PROD2), EC 1.5.99.8
   FAD + L-Proline => 1-Pyrroline-5-carboxylate + FADH2 + H+  (cytosol)
   Genes: WP_092600832.1 or WP_092601808.1

21. Pyrroline-5-carboxylate reductase(nadh) (P5CRx), EC 1.5.99.8
   1-Pyrroline-5-carboxylate + 2 H+ + NADH => NAD+ + L-Proline  (cytosol)
   Genes: WP_092603399.1

22. Gamma-hydroxybutyrate dehydrogenase (NADH) (GHBDHx), EC 1.1.1.61
   H+ + NADH + Succinic semialdehyde <=> Gamma-hydroxybutyrate + NAD+  (cytosol)
   Genes: WP_092598771.1

23. Succinate-semialdehyde dehydrogenase (NAD) (SSALx), EC 1.2.1.24
   H2O + NAD+ + Succinic semialdehyde => 2 H+ + NADH + Succinate  (cytosol)
   Genes: WP_092597550.1 or WP_092602007.1 or WP_092604232.1

24. Succinate-semialdehyde dehydrogenase (NADP) (SSALy), EC 1.2.1.79
   H2O + NADP+ + Succinic semialdehyde => 2 H+ + NADPH + Succinate  (cytosol)
   Genes: WP_092597813.1 or WP_092602007.1 or WP_092604232.1

25. Spermidine synthase (SPMS), EC 2.5.1.16
   S-Adenosylmethioninamine + Putrescine => 5-Methylthioadenosine + H+ + Spermidine  (cytosol)
   Genes: WP_092597006.1 or WP_092603317.1

26. Methylthioadenosine nucleosidase (MTAN), EC 3.2.2.9
   5-Methylthioadenosine + H2O => 5-Methylthio-D-ribose + Adenine  (cytosol)
   Genes: WP_092599187.1

27. Ornithine transaminase (ORNTA), EC 2.6.1.13
   2-Oxoglutarate + Ornithine => L-Glutamate + L-Glutamate 5-semialdehyde  (cytosol)
   Genes: WP_092600791.1

28. Adenosylmethionine decarboxylase (ADMDC), EC 4.1.1.50
   S-Adenosyl-L-methionine + H+ => S-Adenosylmethioninamine + CO2  (cytosol)
   Genes: WP_092603238.1

29. Aminopeptidase (pro-gly) (AMPTASEPG)
   H2O + L-Prolinylglycine => Glycine + L-Proline  (cytosol)
   Genes: WP_092600603.1

30. Carbamoyl-phosphate synthase (glutamine-hydrolysing) (CBPS), EC 6.3.5.5
   2 ATP + L-Glutamine + H2O + Bicarbonate => 2 ADP + Carbamoyl phosphate + L-Glutamate + 2 H+ + Phosphate  (cytosol)
   Genes: WP_092600981.1 or WP_092600983.1

Genes: WP_092596196.1, WP_092597816.1, WP_092604062.1, WP_092600119.1, WP_092604089.1, WP_092603908.1, WP_092604063.1, WP_092603238.1, WP_092604061.1, WP_092600603.1, WP_092604066.1, WP_092604090.1, WP_092600981.1, WP_092600983.1, WP_092600611.1, WP_092598771.1, WP_092601304.1, WP_092599187.1, WP_092604064.1, WP_092603236.1, WP_092600791.1, WP_092600834.1, WP_092601808.1, WP_092603399.1, WP_092600832.1, WP_092597006.1, WP_092603317.1, WP_092597550.1, WP_092602007.1, WP_092604232.1, WP_092597813.1